A KEGG organism pathway
Organism: Mycolicibacterium neoaurum NRRL B-3805 (Prokaryotes > Bacteria > Actinomycetota > Mycolicibacterium)
Projected from a reference pathway through KEGG orthologs, so not all of it need apply to this organism.

Reactions
- Cholesterol => Cholest-4-en-3-one. Cholesterol + Oxygen <=> Cholest-4-en-3-one + Hydrogen peroxide (R01459, EC 1.1.3.6). Catalysed by cholesterol oxidase: MyAD_00355, MyAD_07380.
- Cholest-4-en-3-one => Delta4-Dafachronic acid. Cholest-4-en-3-one + 6 Reduced ferredoxin + 6 H+ + 3 Oxygen <=> Delta4-Dafachronic acid + 6 Oxidized ferredoxin + 4 H2O (R11357, EC 1.14.15.29). Catalysed by cholest-4-en-3-one 26-monooxygenase: MyAD_15090, MyAD_23355, MyAD_24040.
- Androstenedione => Androsta-1,4-diene-3,17-dione. Androstenedione + Acceptor <=> Androsta-1,4-diene-3,17-dione + Reduced acceptor (R09884, EC 1.3.99.4). Catalysed by 3-oxosteroid 1-dehydrogenase: MyAD_23820.
- Androsta-1,4-diene-3,17-dione => 9alpha-Hydroxyandrosta-1,4-diene-3,17-dione. Androsta-1,4-diene-3,17-dione + 2 Reduced ferredoxin + 2 H+ + Oxygen <=> 9alpha-Hydroxyandrosta-1,4-diene-3,17-dione + 2 Oxidized ferredoxin + H2O (R09860, EC 1.14.15.30). Catalysed by 3-ketosteroid 9alpha-monooxygenase subunit A: MyAD_08130, MyAD_21895, MyAD_23740; 3-ketosteroid 9alpha-monooxygenase subunit B: MyAD_24250.
- 3-Hydroxy-9,10-secoandrosta-1,3,5(10)-triene-9,17-dione => 3,4-Dihydroxy-9,10-secoandrosta-1,3,5(10)-triene-9,17-dione. 3-Hydroxy-9,10-secoandrosta-1,3,5(10)-triene-9,17-dione + Reduced FMN + Oxygen <=> 3,4-Dihydroxy-9,10-secoandrosta-1,3,5(10)-triene-9,17-dione + FMN + H2O (R09819, EC 1.14.14.12). Catalysed by 3-hydroxy-9,10-secoandrosta-1,3,5(10)-triene-9,17-dione monooxygenase: MyAD_09385, MyAD_24245; 3-hydroxy-9,10-secoandrosta-1,3,5(10)-triene-9,17-dione monooxygenase reductase component: MyAD_24230.
- 3,4-Dihydroxy-9,10-secoandrosta-1,3,5(10)-triene-9,17-dione => 3-Hydroxy-5,9,17-trioxo-4,5:9,10-disecoandrosta-1(10),2-dien-4-oate. 3,4-Dihydroxy-9,10-secoandrosta-1,3,5(10)-triene-9,17-dione + Oxygen <=> 3-Hydroxy-5,9,17-trioxo-4,5:9,10-disecoandrosta-1(10),2-dien-4-oate (R04597, EC 1.13.11.25). Catalysed by 3,4-dihydroxy-9,10-secoandrosta-1,3,5(10)-triene-9,17-dione 4,5-dioxygenase: MyAD_24235.
- 3-Hydroxy-5,9,17-trioxo-4,5:9,10-disecoandrosta-1(10),2-dien-4-oate => 3-[(3aS,4S,7aS)-7a-Methyl-1,5-dioxo-octahydro-1H-inden-4-yl]propanoate. 3-Hydroxy-5,9,17-trioxo-4,5:9,10-disecoandrosta-1(10),2-dien-4-oate + H2O <=> 3-[(3aS,4S,7aS)-7a-Methyl-1,5-dioxo-octahydro-1H-inden-4-yl]propanoate + (2Z,4Z)-2-Hydroxyhexa-2,4-dienoate (R09883, EC 3.7.1.17). Catalysed by 4,5:9,10-diseco-3-hydroxy-5,9,17-trioxoandrosta-1(10),2-diene-4-oate hydrolase: MyAD_24240.
- 3-[(3aS,4S,7aS)-7a-Methyl-1,5-dioxo-octahydro-1H-inden-4-yl]propanoate => 3-[(3aS,4S,7aS)-7a-Methyl-1,5-dioxo-octahydro-1H-inden-4-yl]propanoyl-CoA. ATP + 3-[(3aS,4S,7aS)-7a-Methyl-1,5-dioxo-octahydro-1H-inden-4-yl]propanoate + CoA <=> AMP + Diphosphate + 3-[(3aS,4S,7aS)-7a-Methyl-1,5-dioxo-octahydro-1H-inden-4-yl]propanoyl-CoA (R10769, EC 6.2.1.41). Catalysed by HIP---CoA ligase: MyAD_24160.
- 3-[(3aS,4S,7aS)-7a-Methyl-1,5-dioxo-octahydro-1H-inden-4-yl]propanoyl-CoA <=> 3-[(3aS,4S,5R,7aS)-5-Hydroxy-7a-methyl-1-oxooctahydro-1H-inden-4-yl]propanoyl-CoA (R13475, EC 1.1.-.-). Catalysed by hydroxylacyl dehydrogenase: MyAD_24150.
- 3-[(3aS,4S,5R,7aS)-5-Hydroxy-7a-methyl-1-oxooctahydro-1H-inden-4-yl]propanoyl-CoA => (2E)-3-[(3aS,4S,5R,7aS)-5-Hydroxy-7a-methyl-1-oxooctahydro-1H-inden-4-yl]prop-2-enoyl-CoA. 3-[(3aS,4S,5R,7aS)-5-Hydroxy-7a-methyl-1-oxooctahydro-1H-inden-4-yl]propanoyl-CoA + Acceptor <=> (2E)-3-[(3aS,4S,5R,7aS)-5-Hydroxy-7a-methyl-1-oxooctahydro-1H-inden-4-yl]prop-2-enoyl-CoA + Reduced acceptor (R13476, EC 1.3.99.-). Catalysed by 5OH-HIP-CoA dehydrogenase: MyAD_24175; 5OH-HIP-CoA dehydrogenase: MyAD_24155.
- (2E)-3-[(3aS,4S,5R,7aS)-5-Hydroxy-7a-methyl-1-oxooctahydro-1H-inden-4-yl]prop-2-enoyl-CoA => 3-[(3aS,4S,5R,7aS)-5-Hydroxy-7a-methyl-1-oxooctahydro-1H-inden-4-yl]-3-hydroxypropanoyl-CoA. (2E)-3-[(3aS,4S,5R,7aS)-5-Hydroxy-7a-methyl-1-oxooctahydro-1H-inden-4-yl]prop-2-enoyl-CoA + H2O <=> 3-[(3aS,4S,5R,7aS)-5-Hydroxy-7a-methyl-1-oxooctahydro-1H-inden-4-yl]-3-hydroxypropanoyl-CoA (R13477, EC 4.2.1.-). Catalysed by enoyl-CoA hydratase: MyAD_09895, MyAD_16145.
- 3-[(3aS,4S,5R,7aS)-5-Hydroxy-7a-methyl-1-oxooctahydro-1H-inden-4-yl]-3-hydroxypropanoyl-CoA <=> 3-[(3aS,4S,5R,7aS)-5-Hydroxy-7a-methyl-1-oxooctahydro-1H-inden-4-yl]-3-oxopropanoyl-CoA (R13478). Catalysed by 3-hydroxyl acyl-CoA dehydrogenase: MyAD_24065.
- 3-[(3aS,4S,5R,7aS)-5-Hydroxy-7a-methyl-1-oxooctahydro-1H-inden-4-yl]-3-oxopropanoyl-CoA => Acetyl-CoA + (3aS,4S,5R,7aS)-5-Hydroxy-7a-methyl-1-oxooctahydro-1H-indene-4-carboxyl-CoA. 3-[(3aS,4S,5R,7aS)-5-Hydroxy-7a-methyl-1-oxooctahydro-1H-inden-4-yl]-3-oxopropanoyl-CoA + CoA <=> (3aS,4S,5R,7aS)-5-Hydroxy-7a-methyl-1-oxooctahydro-1H-indene-4-carboxyl-CoA + Acetyl-CoA (R13479, EC 2.3.1.16). Catalysed by acetyl-CoA acyltransferase: MyAD_12460, MyAD_16045, MyAD_19520, MyAD_20810, MyAD_21250, MyAD_24045, MyAD_24135.
- (3aS,4S,5R,7aS)-5-Hydroxy-7a-methyl-1-oxooctahydro-1H-indene-4-carboxyl-CoA <=> (7aS)-7a-Methyl-1,5-dioxo-2,3,5,6,7,7a-hexahydro-1H-indene-4-carboxyl-CoA (R13480). Catalysed by hydroxylacyl dehydrogenase: MyAD_24150; acyl-CoA dehydrogenase: MyAD_24090.
- (7aS)-7a-Methyl-1,5-dioxo-2,3,5,6,7,7a-hexahydro-1H-indene-4-carboxyl-CoA => (3R)-2-(2-carboxyethyl)-3-methyl-6-oxocyclohex-1-ene-1-carboxyl-CoA. (7aS)-7a-Methyl-1,5-dioxo-2,3,5,6,7,7a-hexahydro-1H-indene-4-carboxyl-CoA + H2O <=> (3R)-2-(2-carboxyethyl)-3-methyl-6-oxocyclohex-1-ene-1-carboxyl-CoA (R13481, EC 4.1.-.-). Catalysed by HIEC-CoA hydrolase: MyAD_24075.
- (3R)-2-(2-carboxyethyl)-3-methyl-6-oxocyclohex-1-ene-1-carboxyl-CoA => 9-Carboxy-6-methyl-3,7-dioxononanoyl-CoA. (3R)-2-(2-carboxyethyl)-3-methyl-6-oxocyclohex-1-ene-1-carboxyl-CoA + H2O <=> 9-Carboxy-6-methyl-3,7-dioxononanoyl-CoA (R13482, EC 4.1.-.-). Catalysed by COCHEA-CoA hydrolase alpha subunit: MyAD_24080; COCHEA-CoA hydrolase beta subunit: MyAD_24085.
- 9-Carboxy-6-methyl-3,7-dioxononanoyl-CoA => Acetyl-CoA + 7-Carboxy-4-methyl-5-oxoheptanoyl-CoA. 9-Carboxy-6-methyl-3,7-dioxononanoyl-CoA + CoA <=> 7-Carboxy-4-methyl-5-oxoheptanoyl-CoA + Acetyl-CoA (R13483, EC 2.3.1.16). Catalysed by acetyl-CoA acyltransferase: MyAD_12460, MyAD_16045, MyAD_19520, MyAD_20810, MyAD_21250, MyAD_24045, MyAD_24135.
- 7-Carboxy-4-methyl-5-oxoheptanoyl-CoA => (2E)-7-Carboxy-4-methyl-5-oxohept-2-enoyl-CoA. 7-Carboxy-4-methyl-5-oxoheptanoyl-CoA + Acceptor <=> (2E)-7-Carboxy-4-methyl-5-oxohept-2-enoyl-CoA + Reduced acceptor (R13484, EC 1.3.99.-). Catalysed by acyl-CoA dehydrogenase: MyAD_24165; acyl-CoA dehydrogenase: MyAD_24170.
- Delta4-Dafachronic acid => (25S)-3-Oxocholest-4-en-26-oyl-CoA. ATP + Delta4-Dafachronic acid + CoA <=> AMP + Diphosphate + (25S)-3-Oxocholest-4-en-26-oyl-CoA (R10770, EC 6.2.1.42). Catalysed by 3-oxocholest-4-en-26-oate---CoA ligase: MyAD_03155, MyAD_15740, MyAD_23660.
- (25S)-3-Oxocholest-4-en-26-oyl-CoA => 3-Oxocholest-4,24-dien-26-oyl-CoA. (25S)-3-Oxocholest-4-en-26-oyl-CoA + Acceptor <=> 3-Oxocholest-4,24-dien-26-oyl-CoA + Reduced acceptor (R13463, EC 1.3.99.-). Catalysed by 3-oxocholest-4-en-26-oyl-CoA dehydrogenase alpha subunit: MyAD_23620; 3-oxocholest-4-en-26-oyl-CoA dehydrogenase beta subunit: MyAD_23625.
- Cholest-4-en-3-one => (25R)-3-Oxocholest-4-en-26-oate. Cholest-4-en-3-one + 6 Reduced [2Fe-2S] ferredoxin + 3 Oxygen <=> (25R)-3-Oxocholest-4-en-26-oate + 6 Oxidized [2Fe-2S] ferredoxin + 4 H2O (R11361, EC 1.14.15.28). Catalysed by cholest-4-en-3-one 26-monooxygenase: MyAD_23700.
- (25R)-3-Oxocholest-4-en-26-oate => (25R)-3-Oxocholest-4-en-26-oyl-CoA. (25R)-3-Oxocholest-4-en-26-oate + ATP + CoA <=> (25R)-3-Oxocholest-4-en-26-oyl-CoA + AMP + Diphosphate (R13461, EC 6.2.1.42). Catalysed by 3-oxocholest-4-en-26-oate---CoA ligase: MyAD_03155, MyAD_15740, MyAD_23660.
- (25R)-3-Oxocholest-4-en-26-oyl-CoA <=> (25S)-3-Oxocholest-4-en-26-oyl-CoA (R13462, EC 5.1.99.4). Catalysed by alpha-methylacyl-CoA racemase: MyAD_20755, MyAD_22950.
- Cholesterol => Cholest-4-en-3-one. Cholesterol + NAD+ <=> Cholest-4-en-3-one + NADH + H+ (R09920, EC 1.1.1.145, 5.3.3.1). Catalysed by 3beta-hydroxy-Delta5-steroid dehydrogenase / steroid Delta-isomerase: MyAD_21005.
- 5-Androstene-3,17-dione <=> Androstenedione (R09955, EC 5.3.3.1). Catalysed by steroid Delta-isomerase: MyAD_21100, MyAD_23425, MyAD_23730.
- 3,24-Dioxocholest-4-en-26-oyl-CoA => Propanoyl-CoA + 3-Oxochol-4-en-24-oyl-CoA. 3,24-Dioxocholest-4-en-26-oyl-CoA + CoA <=> 3-Oxochol-4-en-24-oyl-CoA + Propanoyl-CoA (R13467, EC 2.3.1.16). Catalysed by acetyl-CoA acyltransferase: MyAD_12460, MyAD_16045, MyAD_19520, MyAD_20810, MyAD_21250, MyAD_24045, MyAD_24135.
- 3-Oxochol-4-en-24-oyl-CoA => 3-Oxochol-4,22-dien-24-oyl-CoA. 3-Oxochol-4-en-24-oyl-CoA + Acceptor <=> 3-Oxochol-4,22-dien-24-oyl-CoA + Reduced acceptor (R13468, EC 1.3.99.-). Catalysed by 3-oxochol-4-en-24-oyl-CoA dehydrogenase: MyAD_24260.
- 3-Oxochol-4,22-dien-24-oyl-CoA => (22S)-Hydroxy-3-oxochol-4-en-24-oyl-CoA. 3-Oxochol-4,22-dien-24-oyl-CoA + H2O <=> (22S)-Hydroxy-3-oxochol-4-en-24-oyl-CoA (R13469). Catalysed by 3-oxochol-4,22-dien-24-oyl-CoA hydratase (S-form): MyAD_23825.
- (22S)-Hydroxy-3-oxochol-4-en-24-oyl-CoA => 3,22-Dioxochol-4-en-24-oyl-CoA. (22S)-Hydroxy-3-oxochol-4-en-24-oyl-CoA + NAD+ <=> 3,22-Dioxochol-4-en-24-oyl-CoA + NADH + H+ (R13470, EC 1.1.1.-). Catalysed by (22S)-hydroxy-3-oxochol-4-en-24-oyl-CoA dehydrogenase: fabG (MyAD_23610).
- 3,22-Dioxochol-4-en-24-oyl-CoA => Acetyl-CoA + 3-Oxopregnene-20-carboxyl-CoA. 3,22-Dioxochol-4-en-24-oyl-CoA + CoA <=> 3-Oxopregnene-20-carboxyl-CoA + Acetyl-CoA (R13471, EC 2.3.1.16). Catalysed by acetyl-CoA acyltransferase: MyAD_12460, MyAD_16045, MyAD_19520, MyAD_20810, MyAD_21250, MyAD_24045, MyAD_24135.
- 3-Oxopregnene-20-carboxyl-CoA => 3-Oxo-4,17-pregnadiene-20-carboxyl-CoA. 3-Oxopregnene-20-carboxyl-CoA + Acceptor <=> 3-Oxo-4,17-pregnadiene-20-carboxyl-CoA + Reduced acceptor (R13472). Catalysed by 3-oxo-4-pregnene-20-carboxyl-CoA dehydrogenase alpha subunit: MyAD_24035; 3-oxo-4-pregnene-20-carboxyl-CoA dehydrogenase beta subunit: MyAD_24030.
- 3-Oxo-4,17-pregnadiene-20-carboxyl-CoA => 17-Hydroxy-3-oxo-4-pregnene-20-carboxyl-CoA. 3-Oxo-4,17-pregnadiene-20-carboxyl-CoA + H2O <=> 17-Hydroxy-3-oxo-4-pregnene-20-carboxyl-CoA (R13473, EC 4.2.1.-). Catalysed by 3-oxo-4,17-pregnadiene-20-carboxyl-CoA hydratase alpha subunit: MyAD_24025; 3-oxo-4,17-pregnadiene-20-carboxyl-CoA hydratase beta subunit: MyAD_24020.
- 17-Hydroxy-3-oxo-4-pregnene-20-carboxyl-CoA => Propanoyl-CoA + Androstenedione. 17-Hydroxy-3-oxo-4-pregnene-20-carboxyl-CoA <=> Androstenedione + Propanoyl-CoA (R13474, EC 4.1.3.-). Catalysed by 17-hydroxy-3-oxo-4-pregnene-20-carboxyl-CoA lyase: MyAD_24015.

Name of this pathway: Steroid degradation - Mycolicibacterium neoaurum NRRL B-3805
KEGG pathway myn00984
Class: Metabolism > Xenobiotics biodegradation and metabolism
